Other glycan degradation - Streptomyces viridifaciens
KEGG pathway svr00511
Organism: Streptomyces viridifaciens (Prokaryotes > Bacteria > Actinomycetota > Streptomyces)
Derived from the reference map by orthology, which does not show that the pathway is active here.
Class: Metabolism > Glycan biosynthesis and metabolism

Genes
  CP971_21010: beta-N-acetylhexosaminidase [K12373; EC 3.2.1.52]
  CP971_29230: alpha-mannosidase [K01191; EC 3.2.1.24]
  CP971_03095: glycoside hydrolase family 95 protein [K15923; EC 3.2.1.51]
